Myo-inositol degradation into acetyl-CoA in Faecalicatena orotica

Class: Polyol metabolism. Proteins placed by automatic annotation (unreviewed entries).

Sub-pathway: acetyl-CoA from myo-inositol
Step 1 of 7: inositol 2-dehydrogenase (EC 1.1.1.18); D-chiro-inositol 1-dehydrogenase (EC 1.1.1.369). Genes: iolG (A8806_102112, A0A2Y9BCH2)
  myo-inositol + NAD(+) = scyllo-inosose + NADH + H(+) [RHEA:16949]
  1D-chiro-inositol + NAD(+) = scyllo-inosine + NADH + H(+) [RHEA:25832]
Step 2 of 7: myo-inosose-2 dehydratase (EC 4.2.1.44). Genes: iolE (A8806_102190, A0A2Y9B9J5), iolE (A8806_102114, A0A2Y9BA23)
  scyllo-inosose = 3D-3,5/4-trihydroxycyclohexane-1,2-dione + H2O [RHEA:14065]
Step 5 of 7: 5-dehydro-2-deoxygluconokinase (EC 2.7.1.92). Genes: iolC (A8806_104216, A0A2Y9BBP6)
  5-dehydro-2-deoxy-D-gluconate + ATP = 6-phospho-5-dehydro-2-deoxy-D-gluconate + ADP + H(+) [RHEA:13497]
